Organism: Cenchrus purpureus
Source: MapMan bin assignment (PLAZA 5.0)

Genes assigned to this bin (4):
GWHGAORA027538, GWHGAORA055946, GWHGAORA055948, GWHGAORA055965

MapMan bin: RNA processing > organelle machinery > pre-mRNA splicing > mitochondrial RNA splicing > group-II intron splicing > splicing factor (mPTH)
Identifier: 16.11.4.2.1.9
Parent bin: RNA processing > organelle machinery > pre-mRNA splicing > mitochondrial RNA splicing > group-II intron splicing
